Organism: Lentzea aerocolonigenes. Proteins placed by automatic annotation (unreviewed entries).

Other members. Genes: UK23_00755 (A0A0F0HHM6)

Pathway: phytoene biosynthesis (carotenoid biosynthesis) in Lentzea aerocolonigenes.
